Organism: Tepidimonas taiwanensis LMG 22826, genome GCF_020162115.1 (Betaproteobacteria); 7 of 10 orthologous groups of one pathway present.

- ThrA, Homoserine dehydrogenase (COG0460; EC 1.1.1.3): LCC91_RS03840 (WP_143897917.1, 443 aa)
- MetC, Cystathionine gamma-synthase (COG0626; EC 2.5.1.48): LCC91_RS04155 (WP_052231636.1, 401 aa), LCC91_RS06590 (WP_143897363.1, 410 aa)
- MET2, Homoserine O-acetyltransferase (COG2021; EC 2.3.1.31): LCC91_RS00590 (WP_143897666.1, 400 aa)
- MET17, O-acetylhomoserine sulfhydrylase (COG2873; EC 2.5.1.49): LCC91_RS01970 (WP_143897499.1, 436 aa), LCC91_RS10650 (WP_043698675.1, 423 aa)
- MetH1, Methionine synthase I (cobalamin-dependent), methyltransferase domain (COG0646; EC 2.1.1.13): LCC91_RS13075 (WP_043701213.1, 353 aa)
- MetH2, Methionine synthase I, cobalamin-binding domain (COG1410; EC 2.1.1.13): LCC91_RS01330 (WP_082007672.1, 929 aa)
- MetK, S-adenosylmethionine synthetase (COG0192; EC 2.5.1.6): LCC91_RS10295 (WP_043703638.1, 394 aa)
Not found in this genome: MetA (COG1897), MetE (COG0620), MetK2 (COG1812)

Pathway or system: Methionine biosynthesis.
